Organism: Paenibacillus crassostreae. Proteins placed by automatic annotation (unreviewed entries).

Sub-pathway: allantoate from (S)-allantoin
Step 1 of 1: allantoinase (EC 3.5.2.5). Genes: allB (PNBC_17130, A0A167B4N3)
  (S)-allantoin + H2O = allantoate + H(+) [RHEA:17029]

Pathway: (S)-allantoin degradation (nitrogen metabolism) in Paenibacillus crassostreae.
